# Amino acid metabolism > biosynthesis > glutamate family > glutamate-derived amino acids > proline > alternative pathway > ornithine aminotransferase

Organism: Ceratophyllum demersum
Source: MapMan bin assignment (PLAZA 5.0)

Genes assigned to this bin (1):
- CDE01G0123

Identifier: 4.1.1.1.4.2.2
Parent bin: Amino acid metabolism > biosynthesis > glutamate family > glutamate-derived amino acids > proline > alternative pathway
